Organism: Erythranthe guttata

Inferred computationally, by protein orthology, from the curated rice pathway; names of forms and residue numbers follow that pathway's proteins.

Steps (the source gives no order):

Reaction 1: Formation of L-Gln from L-Glu in cytosol
NH3 + ATP + L-Glu → ADP + L-Gln + Pi
Takes place in: cytosol
Catalysed by: Homologues of glutamate-ammonia ligase, glutamine synthetase activity (EC 6.3.1.2)
Where:
  L-Glu = L-glutamate(1-)
  L-Gln = L-glutamine zwitterion
  Homologues of glutamate-ammonia ligase = any of Migut.H02226.1, Migut.K00920.1, Migut.D01194.1
Leads on, in another pathway, to: L-glutamine+2-oxaloglutarate+ 2 reduced ferredoxins->2 L-glutamate+2 oxidized ferredoxins; glutamate synthesis (NADH dependent) plastidic

Reaction 2: Formation of L-Gln from L-Glu in plastid
ATP + L-Glu + NH3 → ADP + L-Gln + Pi
Takes place in: plastid stroma
Catalysed by: Migut.N00140.1, glutamine synthetase activity (EC 6.3.1.2)
Leads on, in another pathway, to: Conversion of L-Gln to L-Glu catalyzed by NADH-GOGAT; Conversion of L-Gln to L-Glu catalyzed by Fd-GOGAT

Participating genes (4): Migut.D01194.1, Migut.H02226.1, Migut.K00920.1, Migut.N00140.1

Name of the pathway: Glutamine biosynthesis I
Plant Reactome R-MGU-1119293; GO: L-glutamine biosynthetic process (GO:1901704)

Parent pathway: Amino acid biosynthesis